L-asparagine biosynthesis in Pitta sordida

Class: Amino-acid biosynthesis. Proteins placed by automatic annotation (unreviewed entries).

Sub-pathway: L-asparagine from L-aspartate (L-Gln route)
Step 1 of 1: asparagine synthase (glutamine-hydrolyzing) (EC 6.3.5.4). Genes: Asns (PITSOR_R12820, A0A851FG65)
  L-aspartate + L-glutamine + ATP + H2O = L-asparagine + L-glutamate + AMP + diphosphate + H(+) [RHEA:12228]
